MapMan bin: DNA damage response > homologous recombination repair (HR) > BRCA1-BARD1 DNA-damage response heterodimer > component BRCA1/BARD1
Species: Olea europaea
Database: MapMan bin assignment (PLAZA 5.0)
Identifier: 14.3.1.1
Parent bin: DNA damage response > homologous recombination repair (HR) > BRCA1-BARD1 DNA-damage response heterodimer

Genes assigned to this bin (5):
Oeu028894.1, Oeu041164.2, Oeu064635.2, Oeu058467.1, Oeu039662.2
